Clusters of the STRING functional association network
Organism: Sclerotinia sclerotiorum 1980 UF-70

Mixed, incl. Sas10/Utp3/C1D, and Positive regulation of transcription by RNA polymerase I: dbp8, SS1G_00678, rrp3, SS1G_07544, SS1G_12340
Mixed, incl. Regulation of endocytic recycling, and alpha-1,3-mannosyltransferase activity: SS1G_00228, SS1G_00693, SS1G_02633, SS1G_04752, SS1G_06680, SS1G_06843, SS1G_07949, SS1G_08186, SS1G_10256, SS1G_10257, SS1G_11569, SS1G_13630
Mixed, incl. alpha-1,3-mannosyltransferase activity, and Brahma complex: SS1G_00228, SS1G_02633, SS1G_04752, SS1G_06680, SS1G_06843, SS1G_08186
Mixed, incl. WHIM1 domain, and Mitophagy: SS1G_00438, SS1G_00599, SS1G_00600, SS1G_10598, SS1G_12560
Mixed, incl. FAD transport, and O-acetyltransferase activity: SS1G_00719, SS1G_02558, SS1G_04601, SS1G_06016, SS1G_10982, SS1G_13544, SS1G_14458
Mostly uncharacterized, incl. Bax inhibitor 1-related, and Cyclic nucleotide-binding, conserved site: SS1G_00156, SS1G_00391, SS1G_01733, SS1G_02851, SS1G_04527, SS1G_05838, SS1G_05839, SS1G_08923, SS1G_09555, SS1G_10437, SS1G_13655, SS1G_13937
Mixed, incl. RhoGEF domain, and Zinc finger, PHD-type, conserved site: SS1G_00391, SS1G_01733, SS1G_02851, SS1G_04527, SS1G_08923, SS1G_10437, SS1G_13655
Mixed, incl. Bax inhibitor 1-related, and Cyclic nucleotide-binding, conserved site: SS1G_00156, SS1G_05838, SS1G_05839, SS1G_09555, SS1G_13937
N-Glycan biosynthesis, and N-glycan processing: SS1G_01274, SS1G_01372, SS1G_01678, SS1G_01831, SS1G_01854, SS1G_02473, SS1G_02996, SS1G_03158, SS1G_03308, ALG14, SS1G_04027, SS1G_04416, SS1G_04468, SS1G_04513, SS1G_04685, SS1G_04719, SS1G_04744, SS1G_06583, SS1G_06807, SS1G_07331, SS1G_07619, SS1G_07730, SS1G_07759, SS1G_07919, SS1G_07959, SS1G_08118, SS1G_08744, SS1G_09062, SS1G_09104, SS1G_09338, SS1G_09367, SS1G_09671, SS1G_10012, SS1G_10013, SS1G_10582, ALG13, SS1G_10939, SS1G_11129, SS1G_12662, SS1G_12945, SS1G_13091, SS1G_13465, SS1G_13513, SS1G_13661, SS1G_13971, SS1G_14030, SS1G_14236
N-Glycan biosynthesis, and N-glycan processing: SS1G_01274, SS1G_01372, SS1G_01678, SS1G_01831, SS1G_01854, SS1G_02473, SS1G_02996, SS1G_03308, ALG14, SS1G_04027, SS1G_04416, SS1G_04685, SS1G_04719, SS1G_04744, SS1G_06583, SS1G_06807, SS1G_07331, SS1G_07619, SS1G_07730, SS1G_07759, SS1G_07959, SS1G_08118, SS1G_08744, SS1G_09062, SS1G_09367, SS1G_10012, SS1G_10013, SS1G_10582, ALG13, SS1G_10939, SS1G_11129, SS1G_12662, SS1G_12945, SS1G_13091, SS1G_13465, SS1G_13513, SS1G_13661, SS1G_13971, SS1G_14030
N-Glycan biosynthesis: SS1G_01274, SS1G_01372, SS1G_01854, SS1G_02473, SS1G_02996, SS1G_03308, ALG14, SS1G_04416, SS1G_04719, SS1G_04744, SS1G_06583, SS1G_06807, SS1G_07730, SS1G_07759, SS1G_08744, SS1G_09062, SS1G_10012, SS1G_10013, SS1G_10582, ALG13, SS1G_10939, SS1G_12662, SS1G_13091, SS1G_13465, SS1G_13661, SS1G_13971, SS1G_14030
Oligosaccharide-lipid intermediate biosynthetic process, and Dolichol-phosphate-mannose synthase complex: SS1G_01372, SS1G_02473, SS1G_02996, ALG14, SS1G_04744, SS1G_06807, SS1G_07730, SS1G_07759, SS1G_09062, SS1G_10012, SS1G_10013, ALG13, SS1G_10939, SS1G_12662, SS1G_13091, SS1G_13661, SS1G_14030
Glycosyl transferases group 1, and UDP-N-acetylglucosamine transferase complex: SS1G_02473, SS1G_02996, ALG14, SS1G_07730, ALG13, SS1G_10939
Glycosyl transferase, ALG6/ALG8, and GPI mannosyltransferase: SS1G_01372, SS1G_07759, SS1G_10012, SS1G_13091, SS1G_13661, SS1G_14030
Oligosaccharyltransferase complex: SS1G_01274, SS1G_01854, SS1G_03308, SS1G_04416, SS1G_04719, SS1G_10582
Glucosidase II complex, and UDP-glucose metabolic process: SS1G_01678, SS1G_04685, SS1G_07331, SS1G_08118, SS1G_11129, SS1G_12945
Mannosyl-oligosaccharide mannosidase activity: SS1G_03158, SS1G_04513, SS1G_07919, SS1G_09104, SS1G_09338, SS1G_14236
Mixed, incl. U3 snoRNA binding, and Initiation factor eIF-4 gamma, MA3: rrp36, dbp4, utp25, SS1G_10961, SS1G_11007, SS1G_14112
GPI anchor metabolic process: SS1G_00153, SS1G_00542, SS1G_01566, SS1G_02037, SS1G_02559, SS1G_02648, SS1G_02656, SS1G_02670, SS1G_02990, SS1G_04654, SS1G_07582, SS1G_07584, SS1G_08742, SS1G_09026, SS1G_09306, SS1G_10076, SS1G_10342, SS1G_11049, SS1G_11227, SS1G_11228, SS1G_11606, SS1G_11702, SS1G_11703, SS1G_12147, SS1G_12216, SS1G_11874, SS1G_11884
Glycosylphosphatidylinositol (GPI)-anchor biosynthesis, and GPI transamidase component PIG-T: SS1G_00153, SS1G_00542, SS1G_02037, SS1G_02648, SS1G_02670, SS1G_02990, SS1G_04654, SS1G_07582, SS1G_07584, SS1G_08742, SS1G_09026, SS1G_10076, SS1G_10342, SS1G_11049, SS1G_11606, SS1G_11702, SS1G_11703, SS1G_12216, SS1G_11884
Synthesis of glycosylphosphatidylinositol (GPI): SS1G_00153, SS1G_00542, SS1G_02037, SS1G_02670, SS1G_04654, SS1G_07582, SS1G_10076, SS1G_11606, SS1G_12216, SS1G_11884
Phosphatidylinositol N-acetylglucosaminyltransferase activity: SS1G_02670, SS1G_10076, SS1G_11606, SS1G_12216, SS1G_11884
Caspase complex: SS1G_02648, SS1G_02990, SS1G_11049, SS1G_11702, SS1G_11703
Beta-glucan synthesis-associated protein Skn1/Kre6/Sbg1, and (1->6)-beta-D-glucan metabolic process: SS1G_00432, SS1G_00923, SS1G_03074, SS1G_08917, SS1G_09789, rot1
Hexapeptide repeat of succinyl-transferase, and Beta-lactamase: SS1G_01737, SS1G_03805, SS1G_05195, SS1G_08458, SS1G_09847
Mixed, incl. Golgi cis cisterna, and Mannan endo-1,6-alpha-mannosidase: SS1G_01429, SS1G_02682, SS1G_02803, SS1G_02807, SS1G_04231, SS1G_04394, SS1G_04850, SS1G_04967, SS1G_05110, SS1G_05557, SS1G_05558, SS1G_06991, SS1G_07413, SS1G_07644, SS1G_07897, SS1G_08480, SS1G_08738, SS1G_09226, SS1G_10151, SS1G_10383, SS1G_10406, SS1G_10575, SS1G_11075, SS1G_11579, SS1G_12086, SS1G_11886, SS1G_12498
Mixed, incl. Mannan endo-1,6-alpha-mannosidase, and Golgi cis cisterna: SS1G_01429, SS1G_02682, SS1G_02803, SS1G_02807, SS1G_04231, SS1G_04850, SS1G_05110, SS1G_05557, SS1G_05558, SS1G_07413, SS1G_07897, SS1G_08480, SS1G_08738, SS1G_09226, SS1G_10151, SS1G_10383, SS1G_10406, SS1G_10575, SS1G_11579, SS1G_12086, SS1G_11886
Mannan endo-1,6-alpha-mannosidase activity, and Eisosome assembly: SS1G_02682, SS1G_04231, SS1G_04850, SS1G_05110, SS1G_07413, SS1G_08738, SS1G_09226, SS1G_10151, SS1G_10406, SS1G_11886
Eisosome assembly, and Mannan endo-1,6-alpha-mannosidase activity: SS1G_04850, SS1G_05110, SS1G_07413, SS1G_09226, SS1G_10406
Golgi cis cisterna, and Glycosyltransferase 34: SS1G_01429, SS1G_02803, SS1G_02807, SS1G_05557, SS1G_05558, SS1G_07897, SS1G_08480, SS1G_10383, SS1G_10575, SS1G_12086
Glycosyltransferase 34, and Anp1: SS1G_01429, SS1G_02807, SS1G_07897, SS1G_08480, SS1G_10383
Preribosome, small subunit precursor, and rRNA (guanine-N7)-methylation: SS1G_03105, SS1G_04161, SS1G_05100, SS1G_06421, SS1G_07873, SS1G_08606, SS1G_08823, SS1G_09201, SS1G_09429, SS1G_09859
Sphingolipid metabolism, and Sphingolipid metabolic process: SS1G_00423, SS1G_01180, SS1G_01525, SS1G_01552, SS1G_01618, SS1G_01748, SS1G_02034, SS1G_02169, SS1G_02181, SS1G_02870, SS1G_03198, SS1G_03317, SS1G_04183, SS1G_04204, SS1G_04318, SS1G_04831, SS1G_04832, SS1G_05065, SS1G_05267, SS1G_07074, SS1G_07123, SS1G_08083, SS1G_08583, SS1G_09731, SS1G_09867, SS1G_09965, SS1G_10268, SS1G_10274, SS1G_10382, SS1G_10471, SS1G_10538, SS1G_10567, SS1G_10642, SS1G_10907, SS1G_11010, SS1G_11388, SS1G_11406, SS1G_11759, SS1G_12022, SS1G_12428, SS1G_12495, SS1G_12521, SS1G_12770, SS1G_12958, SS1G_13203, SS1G_13266, SS1G_13813, SS1G_14410
Sphingolipid metabolism, and Sphingoid metabolic process: SS1G_00423, SS1G_01180, SS1G_01525, SS1G_01552, SS1G_01618, SS1G_01748, SS1G_02034, SS1G_02181, SS1G_02870, SS1G_03198, SS1G_03317, SS1G_04183, SS1G_04204, SS1G_05065, SS1G_05267, SS1G_08083, SS1G_08583, SS1G_09731, SS1G_09867, SS1G_09965, SS1G_10268, SS1G_10274, SS1G_10382, SS1G_10471, SS1G_10538, SS1G_10567, SS1G_10642, SS1G_10907, SS1G_11388, SS1G_11406, SS1G_11759, SS1G_12022, SS1G_12428, SS1G_12521, SS1G_12770, SS1G_12958, SS1G_13203, SS1G_13266, SS1G_14410
Sphingolipid metabolism, and 3-keto-sphinganine metabolic process: SS1G_00423, SS1G_01180, SS1G_01525, SS1G_01552, SS1G_01748, SS1G_02181, SS1G_03198, SS1G_03317, SS1G_04204, SS1G_05065, SS1G_09731, SS1G_09867, SS1G_09965, SS1G_10268, SS1G_10382, SS1G_10471, SS1G_10538, SS1G_10567, SS1G_10642, SS1G_10907, SS1G_11388, SS1G_11759, SS1G_12022, SS1G_12428, SS1G_12521, SS1G_12770, SS1G_13203, SS1G_13266, SS1G_14410
Sphingolipid metabolism: SS1G_00423, SS1G_01180, SS1G_01525, SS1G_01552, SS1G_02181, SS1G_03198, SS1G_03317, SS1G_04204, SS1G_05065, SS1G_09867, SS1G_09965, SS1G_10382, SS1G_10538, SS1G_10567, SS1G_10642, SS1G_11388, SS1G_11759, SS1G_12022, SS1G_12521, SS1G_12770, SS1G_13203, SS1G_13266, SS1G_14410
Sphingolipid metabolism: SS1G_01180, SS1G_01552, SS1G_02181, SS1G_03198, SS1G_03317, SS1G_05065, SS1G_09867, SS1G_10382, SS1G_10538, SS1G_10567, SS1G_11759, SS1G_12521, SS1G_14410
Ceramide catabolic process: SS1G_01180, SS1G_05065, SS1G_10538, SS1G_11759, SS1G_14410
Preribosome, small subunit precursor: SS1G_05100, SS1G_07873, SS1G_08606, SS1G_08823, SS1G_09201
Sphingolipid metabolism, and Glycosyl transferase family 21: SS1G_00423, SS1G_01525, SS1G_04204, SS1G_10642, SS1G_13266
